A KEGG organism pathway
Organism: Campylobacter porcelli (Prokaryotes > Bacteria > Campylobacterota > Campylobacter)
Derived from the reference map by orthology, which does not show that the pathway is active here.

Reactions:
D-Lysine <=> 6-Amino-2-oxohexanoate. D-Lysine + 2-Oxo acid <=> 6-Amino-2-oxohexanoate + D-Amino acid (R02851, EC 2.6.1.21). Catalysed by D-alanine transaminase: CSUIS_0612.

This pathway is Lysine degradation - Campylobacter porcelli.
KEGG pathway camy00310
Class: Metabolism > Amino acid metabolism
